Organism: Mus musculus

Inferred computationally, by protein orthology, from the curated human pathway; names of forms and residue numbers follow that pathway's proteins.

Steps:

Reaction 1: Activated FGFR1 binds FLRT1,2,3
FLRT1,2,3 + Activated FGFR1 → Activated FGFR1:FLRT
Takes place in: plasma membrane
Where:
  FLRT1,2,3 = any of FLRT1, FLRT2, Flrt3
  Activated FGFR1 = any of Activated FGFR1b homodimer, Activated FGFR1c homodimer, Activated FGFR1c bound to FGF23:Klotho
  Activated FGFR1b homodimer = complex of HS, p-8Y-FGFR1b dimer, 2 FGFR1b-binding FGFs
  HS = heparan sulfate
  p-8Y-FGFR1b dimer = complex of 2 p-8Y-FGFR1b (Fgfr1)
  p-8Y-FGFR1b (Fgfr1): with O4'-phospho-L-tyrosine at 463, O4'-phospho-L-tyrosine at 583, O4'-phospho-L-tyrosine at 585, O4'-phospho-L-tyrosine at 653, O4'-phospho-L-tyrosine at 654, O4'-phospho-L-tyrosine at 730, O4'-phospho-L-tyrosine at 766, O4'-phospho-L-tyrosine at 776
  FGFR1b-binding FGFs = any of FGF1, FGF2(143-288) (Fgf2), FGF3, FGF10, FGF22
  Activated FGFR1c homodimer = complex of HS, 2 FGFR1c-binding FGFs, 2 p-8Y-FGFR1c (Fgfr1)
  FGFR1c-binding FGFs = any of FGF1, FGF2(143-288) (Fgf2), FGF4, FGF5-1, FGF6, FGF8-1, Fgf9, FGF17-1, FGF20, GalNAc-T178-FGF23(25-251)
  GalNAc-T178-FGF23(25-251): with O-(N-acetylamino)galactosyl-L-threonine at 178
  p-8Y-FGFR1c (Fgfr1): with O4'-phospho-L-tyrosine at 463, O4'-phospho-L-tyrosine at 583, O4'-phospho-L-tyrosine at 585, O4'-phospho-L-tyrosine at 653, O4'-phospho-L-tyrosine at 654, O4'-phospho-L-tyrosine at 730, O4'-phospho-L-tyrosine at 766, O4'-phospho-L-tyrosine at 776
  Activated FGFR1c bound to FGF23:Klotho = complex of HS, 2 Klotho bound to FGF23, 2 p-8Y-FGFR1c (Fgfr1)
  Klotho bound to FGF23 = complex of FGF23(25-251), Klotho homodimer
  Klotho homodimer = complex of 2 Klotho
  Klotho = any of Membrane-bound Klotho homodimer, Secreted Klotho homodimer
  Membrane-bound Klotho homodimer = complex of 2 KL-1
  Secreted Klotho homodimer = complex of 2 KL-2
  Activated FGFR1:FLRT = complex of FLRT1,2,3, Activated FGFR1
PMID: 14688794, 16872596, 20421966
Follows, from another pathway: Autocatalytic phosphorylation of FGFR1b; Autocatalytic phosphorylation of FGFR1c; Autocatalytic phosphorylation of Klotho-bound FGFR1c

Members (sub-pathways included) (31): Fgf1, Fgf10, Fgf17, Fgf2, Fgf20, Fgf22, Fgf23, Fgf3, Fgf4, Fgf5, Fgf6, Fgf8, Fgf9, Fgfr1, Flrt1, Flrt2, Flrt3, Frs2, Frs3, Gab1, Grb2, Hras, Kl, Kras, Nras, Pik3ca, Pik3r1, Plcg1, Ptpn11, Shc1, Sos1

Pathway: Downstream signaling of activated FGFR1
Reactome R-MMU-5654687

Parent pathway: Signaling by FGFR1
Sub-pathways:
- SHC-mediated cascade:FGFR1
- FRS-mediated FGFR1 signaling
- PI-3K cascade:FGFR1
- Phospholipase C-mediated cascade: FGFR1

PMID: 15863038, 10377388, 8752212, 15863030